HSP90AB1: predicted functional interactions
Reactome functional interaction network. Organism: Homo sapiens.

HSP90AB1 has a predicted functional interaction (classifier score) with AHSA1 (0.98), AKT1 (0.94), AKT2 (0.89), AREL1 (0.89), ATP5F1A (0.95), ATP5F1B (0.89), AURKA (0.89), BAG3 (0.90), CBS (0.89), CCAR2 (0.88), CCT2 (0.95), CCT4 (0.94), CCT5 (0.94), CCT8 (0.88), CDC37L1 (0.96), CDC73 (0.89), CDK13 (0.89), CDK4 (0.92), CDK5 (0.89), CDK6 (0.89), CDK7 (0.89), CDK9 (0.96), CHORDC1 (0.95), COPS5 (0.94), CSNK1E (0.89), CSNK2A1 (0.93), CSNK2A2 (0.89), EIF2AK4 (0.89), EIF3H (0.92), FASN (0.88), FLNA (0.88), GAPDH (0.93), GSK3B (0.89), HCFC1 (0.88), HDAC2 (0.93), HSBP1 (0.92), HSP90AB2P (0.92), HSP90AB3P (0.93), HSP90AB4P (0.92), HSPA1A (0.97), HSPA1L (0.95), HSPA2 (0.95), HSPA4 (0.98), HSPA5 (0.98), HSPA6 (0.93), HSPD1 (0.96), HSPE1 (0.98), HSPH1 (0.97), IP6K2 (0.94), JAK2 (0.89), KAT5 (0.89), KIF14 (0.88), MAP2K1 (0.90), MAP2K2 (0.90), MAPK14 (0.92), MAPK7 (0.95), MGMT (0.89), MTHFD1 (0.92), MTOR (0.89), MYH9 (0.90), NFRKB (0.88), NPM1 (0.96), NUDC (0.93), P4HB (0.88), PDIA3 (0.93), PFDN2 (0.94), PGK1 (0.90), PHB1 (0.88), PIH1D1 (0.89), PKM (0.90), POT1 (0.89), POTEF (0.97), PPP5C (0.96), PRKAA1 (0.89), PRKAA2 (0.89), PRKACA (0.89), PRKCG (0.89), PRKCZ (0.89), PRKDC (0.91), PTEN (0.91), RB1CC1 (0.89), RELA (0.89), RICTOR (0.89), RPA1 (0.93), RPAP3 (0.93), RPL11 (0.95), RPL3 (0.93), RPL30 (0.90), RPL4 (0.89), RPL5 (0.95), RPL6 (0.89), RPLP0 (0.91), RPS3A (0.93), RPSA (0.94), RUVBL2 (0.95), SGTA (0.91), SHC1 (0.88), SNW1 (0.89), SOD1 (0.93), STUB1 (0.91), STXBP1 (0.89), TADA2A (0.89), TCP1 (0.96), TNIP2 (0.89), TRIM25 (0.88), TSC1 (0.91), TTC4 (0.92), TXNDC5 (0.89), U2AF2 (0.90), UNC45A (0.92), UNC45B (0.92), USP19 (0.89), USP36 (0.89), WDR5 (0.93), YWHAE (0.97), YWHAG (0.89), YWHAZ (0.91).